5-phospho-alpha-D-ribose 1-diphosphate biosynthesis in Chlorobaculum parvum NCIB 8327

Class: Metabolic intermediate biosynthesis. Proteins placed by automatic annotation (unreviewed entries).

Sub-pathway: 5-phospho-alpha-D-ribose 1-diphosphate from D-ribose 5-phosphate (route I)
Step 1 of 1: ribose-phosphate diphosphokinase (EC 2.7.6.1). Genes: prs (Cpar_0796, B3QMQ9)
  D-ribose 5-phosphate + ATP = 5-phospho-alpha-D-ribose 1-diphosphate + AMP + H(+) [RHEA:15609]
